EMBL GEMs Paraburkholderia megapolitana LMG 23650: Nucleotide Salvage Pathway
Organism: Paraburkholderia megapolitana LMG 23650
92 reactions and 85 genes.
The model file names no subsystems; reactions are grouped by the subsystem or pathway that their identifiers have in BiGG, VMH, KEGG or MetaCyc, so a group may be only a fragment of its pathway.

reaction | equation | compartment | EC | gene rule | PMID
ADK1: Adenylate kinase | AMP + ATP <=> 2 ADP | cytosol | 2.7.4.3 | WP_091011204.1 | -
ADK3: Adentylate kinase (GTP) | AMP + GTP <=> ADP + GDP | cytosol | 2.7.4.4 | WP_091011204.1 | -
ADNCYC: Adenylate cyclase | ATP => CAMP + Diphosphate | cytosol | 4.6.1.1 | WP_091017010.1 | -
PDE1: 3',5'-cyclic-nucleotide phosphodiesterase | CAMP + H2O => AMP + H+ | cytosol | 3.1.4.53 | WP_091006396.1 or WP_091007415.1 or WP_091014640.1 or WP_091018843.1 | -
ADPRDP: ADPribose diphosphatase | ADPribose + H2O => AMP + 2 H+ + Alpha-D-Ribose 5-phosphate | cytosol | 3.6.1.13 | WP_091014676.1 or WP_091016288.1 or WP_091018282.1 or WP_091019541.1 | -
AMPN: AMP nucleosidase | AMP + H2O => Adenine + Alpha-D-Ribose 5-phosphate | cytosol | 3.2.2.4 | WP_091012656.1 | -
ADD: Adenine deaminase | Adenine + H+ + H2O => Hypoxanthine + Ammonium | cytosol | 3.5.4.2 | WP_091009793.1 | -
HXAND: Hypoxanthine dehydrogenase | H2O + Hypoxanthine + NAD+ => H+ + NADH + Xanthine | cytosol | 1.17.1.4 | WP_091006033.1 or WP_091010739.1 or WP_091019485.1 or (WP_091010169.1 and WP_091011647.1) | -
XAND: Xanthine dehydrogenase | H2O + NAD+ + Xanthine => H+ + NADH + Urate | cytosol | 1.17.1.4 | WP_091006033.1 or WP_091010739.1 or WP_091015419.1 or WP_091019485.1 or (WP_091010169.1 and WP_091011647.1) | -
XPPT: Xanthine phosphoribosyltransferase | 5-Phospho-alpha-D-ribose 1-diphosphate + Xanthine => Diphosphate + Xanthosine 5'-phosphate | cytosol | 2.4.2.8 | WP_091014765.1 | -
NTD10: 5'-nucleotidase (XMP) | H2O + Xanthosine 5'-phosphate => Phosphate + Xanthosine | cytosol | 3.1.3.5 | WP_091016461.1 | -
XTSNH: Xanthosine hydrolase | H2O + Xanthosine => D-Ribose + Xanthine | cytosol | 3.2.2.1 | WP_091010327.1 | -
HXPRT: Hypoxanthine phosphoribosyltransferase (Hypoxanthine) | Hypoxanthine + 5-Phospho-alpha-D-ribose 1-diphosphate => IMP + Diphosphate | cytosol | 2.4.2.8 | WP_091010988.1 or WP_091014765.1 | -
NTD11: 5'-nucleotidase (IMP) | H2O + IMP => Inosine + Phosphate | cytosol | 3.1.3.5 | WP_091016461.1 | -
INSH: Inosine hydrolase | H2O + Inosine => Hypoxanthine + D-Ribose | cytosol | 3.2.2.8 | WP_091010327.1 | -
PUNP6: Purine-nucleoside phosphorylase (Deoxyinosine) | Deoxyinosine + Phosphate <=> 2-Deoxy-D-ribose 1-phosphate + Hypoxanthine | cytosol | 2.4.2.4 | - | -
DURIPP: Deoxyuridine phosphorylase | Deoxyuridine + Phosphate <=> 2-Deoxy-D-ribose 1-phosphate + Uracil | cytosol | 2.4.2.4 | WP_091010336.1 or WP_091020477.1 | -
TMDPP: Thymidine phosphorylase | Phosphate + Thymidine <=> 2-Deoxy-D-ribose 1-phosphate + Thymine | cytosol | 2.4.2.4 | WP_091010336.1 or WP_091020477.1 | -
PYROX: Pyrimidine oxygenase | H+ + NADH + O2 + Uracil => NAD+ + Ureidoacrylate peracid | cytosol | - | (WP_091006675.1 and WP_091020162.1) or (WP_091020162.1 and WP_091020175.1) | -
URACPAH: Peroxyureidoacrylate hydrolase | H2O + Ureidoacrylate peracid => Carbamate + H+ + Peroxyaminoacrylate | cytosol | 3.5.1.110 | WP_091007594.1 | -
CBMD: Carbamate deaminase | Carbamate + 2 H+ => CO2 + Ammonium | cytosol | 4.2.1.104 | none (spontaneous) | -
POAACR: Peroxyaminoacrylate reductase | NADH + Peroxyaminoacrylate => 3-Aminoacrylate + H2O + NAD+ | cytosol | - | WP_091008942.1 | -
3AMACHYD: 3-aminoacrylate hydrolase | 3-Aminoacrylate + H+ + H2O => Malonate semialdehyde + Ammonium | cytosol | 3.5.1.- | WP_091011779.1 or WP_091017769.1 | -
UPPRT: Uracil phosphoribosyltransferase | 5-Phospho-alpha-D-ribose 1-diphosphate + Uracil => Diphosphate + UMP | cytosol | 2.4.2.9 | WP_091010651.1 or WP_091018431.1 | -
NTD2: 5'-nucleotidase (UMP) | H2O + UMP => Phosphate + Uridine | cytosol | 3.1.3.5 | WP_091012224.1 or WP_091016461.1 | -
URIK1: Uridine kinase  ATPUridine | ATP + Uridine => ADP + H+ + UMP | cytosol | 2.7.1.48 | WP_091010589.1 | -
UMPK: UMP kinase | ATP + UMP <=> ADP + UDP | cytosol | 2.7.4.4 | WP_091011495.1 or WP_091013860.1 | -
URIK2: Uridine kinase (GTP:Uridine) | GTP + Uridine => GDP + H+ + UMP | cytosol | 2.7.1.48 | WP_091010589.1 | -
ADPT: Adenine phosphoribosyltransferase | Adenine + 5-Phospho-alpha-D-ribose 1-diphosphate => AMP + Diphosphate | cytosol | 2.4.2.8 | WP_091009715.1 | -
AP4AS: Ap4A synthetase | 2 ATP + H+ => P1,P4-Bis(5'-adenosyl) tetraphosphate + Diphosphate | cytosol | 2.7.7 | WP_091014225.1 | -
AP4AH: Ap4A hydrolase | P1,P4-Bis(5'-adenosyl) tetraphosphate + H2O => 2 ADP + 2 H+ | cytosol | 3.6.1.41 | WP_091010661.1 or WP_091012606.1 | -
ATPHs: ATP amine hydrolysis (spontaneous) | ATP + H+ + H2O => ITP + Ammonium | cytosol | 3.5.4.18 | none (spontaneous) | -
ADK4: Adentylate kinase (ITP) | AMP + ITP <=> ADP + IDP | cytosol | - | WP_091011204.1 | -
NTP10: Nucleoside-triphosphatase (ITP) | H2O + ITP => H+ + IDP + Phosphate | cytosol | 3.6.1.5 | WP_091011524.1 | -
NTPP9: Nucleoside triphosphate pyrophosphorylase (itp) | H2O + ITP => H+ + IMP + Diphosphate | cytosol | 3.6.1.8 | WP_091011426.1 | -
CSND: Cytosine deaminase | Cytosine + H+ + H2O => Ammonium + Uracil | cytosol | 3.5.4.1 | WP_091014315.1 or WP_091014749.1 | -
CYTK1: Cytidylate kinase (CMP) | ATP + CMP <=> ADP + CDP | cytosol | 2.7.4.25 | WP_091011495.1 | -
NDPK3: Nucleoside-diphosphate kinase (ATP:CDP) | ATP + CDP <=> ADP + CTP | cytosol | 2.7.4.6 | WP_091011204.1 or WP_091014139.1 | -
NTP5: Nucleoside-triphosphatase (CTP) | CTP + H2O => CDP + H+ + Phosphate | cytosol | 3.6.1.5 | WP_091011524.1 | -
RNDR3: Ribonucleoside-diphosphate reductase (CDP) | CDP + Reduced thioredoxin => DCDP + H2O + Oxidized thioredoxin | cytosol | 1.17.4.1 | WP_091016446.1 or WP_091018041.1 or (WP_091010993.1 and WP_091011616.1) | -
CYTK2: Cytidylate kinase (dCMP) | ATP + DCMP <=> ADP + DCDP | cytosol | 2.7.4.25 | WP_091011495.1 | -
NDPK7: Nucleoside-diphosphate kinase (ATP:dCDP) | ATP + DCDP <=> ADP + DCTP | cytosol | 2.7.4.6 | WP_091011204.1 or WP_091014139.1 | -
DCTPD: DCTP deaminase | DCTP + H+ + H2O => DUTP + Ammonium | cytosol | 3.5.4.13 | WP_091010852.1 | -
DUTPDP: DUTP diphosphatase | DUTP + H2O => DUMP + H+ + Diphosphate | cytosol | 3.6.1.23 | WP_091011246.1 | -
NTD1: 5'-nucleotidase (dUMP) | DUMP + H2O => Deoxyuridine + Phosphate | cytosol | 3.1.3.89 | WP_091012224.1 or WP_091016461.1 | -
TMDS: Thymidylate synthase | DUMP + 5,10-Methylenetetrahydrofolate => 7,8-Dihydrofolate + DTMP | cytosol | 2.1.1.45 | WP_091011538.1 or WP_091020062.1 | -
DTMPK: DTMP kinase | ATP + DTMP <=> ADP + DTDP | cytosol | 2.7.4.9 | WP_091016676.1 | -
NDPK4: Nucleoside-diphosphate kinase (ATP:dTDP) | ATP + DTDP <=> ADP + DTTP | cytosol | 2.7.4.6 | WP_091011204.1 or WP_091014139.1 | -
NTD5: 5'-nucleotidase (dTMP) | DTMP + H2O => Phosphate + Thymidine | cytosol | 3.1.3.89 | WP_091012224.1 or WP_091016461.1 | -
URIDK2r: Uridylate kinase (dUMP) | ATP + DUMP <=> ADP + DUDP | cytosol | 2.7.4.9 | WP_091013860.1 or WP_091016676.1 | -
NDPK6: Nucleoside-diphosphate kinase (ATP:dUDP) | ATP + DUDP <=> ADP + DUTP | cytosol | 2.7.4.6 | WP_091011204.1 or WP_091014139.1 | -
RNTR3: Ribonucleoside triphosphate reductase  CTP | CTP + Reduced thioredoxin => DCTP + H2O + Oxidized thioredoxin | cytosol | 1.17.4.2 | WP_091007324.1 | -
DGUNC: Diguanylate cyclase | 2 GTP => 2 Diphosphate + Cyclic diguanosine monophosphate | cytosol | - | WP_091006512.1 or WP_091007511.1 or WP_091009205.1 or WP_091010879.1 or WP_091010961.1 or WP_091010962.1 or WP_091012447.1 or WP_091014912.1 or WP_091016883.1 or WP_091017656.1 or WP_091017827.1 or WP_091017829.1 or WP_091018557.1 or WP_091018623.1 | -
GTPHs: GTP amine hydrolysis (spontaneous) | GTP + H+ + H2O => Ammonium + XTP | cytosol | - | none (spontaneous) | -
NTPP11: Nucleoside triphosphate pyrophosphorylase (xtp) | H2O + XTP => H+ + Diphosphate + Xanthosine 5'-phosphate | cytosol | 3.6.1.66 | WP_091011426.1 | -
GUAD: Guanine deaminase | Guanine + H+ + H2O => Ammonium + Xanthine | cytosol | 3.5.4.3 | WP_091011464.1 or WP_091014736.1 | -
GUAPRT: Guanine phosphoribosyltransferase | Guanine + 5-Phospho-alpha-D-ribose 1-diphosphate => GMP + Diphosphate | cytosol | 2.4.2.8 | WP_091010988.1 or WP_091014765.1 | -
GK1: Guanylate kinase (GMP:ATP) | ATP + GMP <=> ADP + GDP | cytosol | 2.7.4.8 | WP_091011429.1 or WP_091018393.1 | -
NTD9: 5'-nucleotidase (GMP) | GMP + H2O => Guanosine + Phosphate | cytosol | 3.1.3.5 | WP_091016461.1 | -
LDGUNPD: Linear diguanylate phosphodiesterase | H2O + 5-Phosphoguanylyl(3->5)guanosine => 2 GMP + H+ | cytosol | - | - | -
NDPK1: Nucleoside-diphosphate kinase (ATP:GDP) | ATP + GDP <=> ADP + GTP | cytosol | 2.7.4.6 | WP_091011204.1 or WP_091014139.1 | -
NDPK2: Nucleoside-diphosphate kinase (ATP:UDP) | ATP + UDP <=> ADP + UTP | cytosol | 2.7.4.6 | WP_091011204.1 or WP_091014139.1 | -
RNTR4: Ribonucleoside triphosphate reductase  UTP | Reduced thioredoxin + UTP => DUTP + H2O + Oxidized thioredoxin | cytosol | 1.17.4.2 | WP_091007324.1 | -
NNATr: Nicotinate-nucleotide adenylyltransferase | ATP + H+ + Nicotinate D-ribonucleotide <=> Deamino-NAD+ + Diphosphate | cytosol | 2.7.7.18 | WP_091014509.1 or WP_091018439.1 | -
NTD12: 5'-nucleotidase (dIMP) | DIMP + H2O => Deoxyinosine + Phosphate | cytosol | - | WP_091016461.1 | -
NTD3: 5'-nucleotidase (dCMP) | DCMP + H2O => Deoxycytidine + Phosphate | cytosol | 3.1.3.89 | WP_091016461.1 | -
DCYTD: Deoxycytidine deaminase | Deoxycytidine + H+ + H2O => Deoxyuridine + Ammonium | cytosol | 3.5.4.5 | WP_091010340.1 | -
NTD4: 5'-nucleotidase (CMP) | CMP + H2O => Cytidine + Phosphate | cytosol | 3.1.3.91 | WP_091016461.1 | -
CYTD: Cytidine deaminase | Cytidine + H+ + H2O => Ammonium + Uridine | cytosol | 3.5.4.5 | WP_091010340.1 | -
CYTDK1: ATP:cytidine 5'-phosphotransferase | ATP + Cytidine => ADP + CMP + H+ | cytosol | 2.7.1.48 | WP_091010589.1 | -
CYTDK2: Cytidine kinase (GTP) | Cytidine + GTP => CMP + GDP + H+ | cytosol | 2.7.1.48 | WP_091010589.1 | -
NTD7: 5'-nucleotidase (AMP) | AMP + H2O => Adenosine + Phosphate | cytosol | 3.1.3.5 | WP_091016461.1 | -
ADA: Adenosine deaminase | Adenosine + H+ + H2O => Inosine + Ammonium | cytosol | 3.5.4.4 | WP_091010322.1 or WP_091011465.1 | -
ADNK1: Adenosine kinase | Adenosine + ATP => ADP + AMP + H+ | cytosol | 2.7.1.74 | WP_091010034.1 or WP_091010997.1 or WP_091011204.1 | -
NTP3: Nucleoside-triphosphatase (GTP) | GTP + H2O => GDP + H+ + Phosphate | cytosol | 3.6.5.6 | WP_091011524.1 | -
NTPP2: Nucleoside triphosphate pyrophosphorylase (gtp) | GTP + H2O => GMP + H+ + Diphosphate | cytosol | 3.6.1.8 | WP_091010971.1 | -
RNDR1: Ribonucleoside-diphosphate reductase (ADP) | ADP + Reduced thioredoxin => DADP + H2O + Oxidized thioredoxin | cytosol | 1.17.4.1 | WP_091016446.1 or WP_091018041.1 or (WP_091010993.1 and WP_091011616.1) | -
DADK: Deoxyadenylate kinase | ATP + DAMP <=> ADP + DADP | cytosol | 2.7.4.3 | WP_091011204.1 or WP_091017393.1 | -
NDPK8: Nucleoside-diphosphate kinase (ATP:dADP) | ATP + DADP <=> ADP + DATP | cytosol | 2.7.4.6 | WP_091011204.1 or WP_091014139.1 | -
NTPP5: Nucleoside triphosphate pyrophosphorylase (datp) | DATP + H2O => DAMP + H+ + Diphosphate | cytosol | 3.6.1.19 | WP_091011025.1 | -
NTD6: 5'-nucleotidase (dAMP) | DAMP + H2O => Deoxyadenosine + Phosphate | cytosol | 3.1.3.89 | WP_091016461.1 | -
DADA: Deoxyadenosine deaminase | Deoxyadenosine + H+ + H2O => Deoxyinosine + Ammonium | cytosol | 3.5.4.4 | WP_091010322.1 or WP_091011465.1 | -
RNDR2: Ribonucleoside-diphosphate reductase (GDP) | GDP + Reduced thioredoxin => DGDP + H2O + Oxidized thioredoxin | cytosol | 1.17.4.1 | WP_091016446.1 or WP_091018041.1 or (WP_091010993.1 and WP_091011616.1) | -
DGK1: Deoxyguanylate kinase (dGMP:ATP) | ATP + DGMP <=> ADP + DGDP | cytosol | 2.7.4.8 | WP_091011429.1 or WP_091018393.1 | -
NDPK5: Nucleoside-diphosphate kinase (ATP:dGDP) | ATP + DGDP <=> ADP + DGTP | cytosol | 2.7.4.6 | WP_091011204.1 or WP_091014139.1 | -
NTPP1: Nucleoside triphosphate pyrophosphorylase (dgtp) | DGTP + H2O => DGMP + H+ + Diphosphate | cytosol | 3.6.1.19 | WP_091010971.1 | -
NTD8: 5'-nucleotidase (dGMP) | DGMP + H2O => Deoxyguanosine + Phosphate | cytosol | 3.1.3.89 | WP_091016461.1 | -
NTPTP1: Nucleoside triphosphate tripolyhydrolase | DGTP + H2O => Deoxyguanosine + Inorganic triphosphate | cytosol | 3.1.5.1 | WP_091019915.1 | -
RNDR4: Ribonucleoside-diphosphate reductase (UDP) | Reduced thioredoxin + UDP => DUDP + H2O + Oxidized thioredoxin | cytosol | 1.17.4.1 | WP_091016446.1 or WP_091018041.1 or (WP_091010993.1 and WP_091011616.1) | -
RNTR1: Ribonucleoside triphosphate reductase  ATP | ATP + Reduced thioredoxin => DATP + H2O + Oxidized thioredoxin | cytosol | 1.17.4.2 | WP_091007324.1 | -
RNTR2: Ribonucleoside triphosphate reductase  GTP | GTP + Reduced thioredoxin => DGTP + H2O + Oxidized thioredoxin | cytosol | 1.17.4.2 | WP_091007324.1 | -
RNTR2c: Ribonucleoside-triphosphate reductase (GTP) (flavodoxin) | GTP + Flavodoxin (reduced) - obsolete => DGTP + H2O + Flavodoxin (oxidized) - obsolete | cytosol | - | - | -